One subsystem of EMBL GEMs Nocardia vinacea NBRC 16497, a genome-scale metabolic model of Nocardia vinacea NBRC 16497: 3 reactions and 3 genes.
The model file names no subsystems; reactions are grouped by the subsystem or pathway that their identifiers have in BiGG, VMH, KEGG or MetaCyc, so a group may be only a fragment of its pathway.

reaction | equation | compartment | EC | gene rule | PMID
Murein polymerizing transglycosylase | 2 Undecaprenyl-diphospho-N-acetylmuramoyl-(N-acetylglucosamine)-L-ala-D-glu-meso-2,6-diaminopimeloyl-D-ala-D-ala [cytosol] -> 2 H+ [cytosol] + 2 Undecaprenyl diphosphate [cytosol] + Two linked disacharide pentapeptide murein units (uncrosslinked, middle of chain) [periplasm] | several | - | WP_040686050.1 or WP_040697416.1 | -
Murein D,D-carboxypeptidase (murein5p5p) (periplasm) | H2O + Two linked disacharide pentapeptide murein units (uncrosslinked, middle of chain) -> D-Alanine + Two linked disacharide pentapeptide and tetrapeptide murein units (uncrosslinked, middle of chain) | periplasm | 3.4.16.4 | WP_085998469.1 | -
Murein D,D-carboxypeptidase (murein5p4p) (periplasm) | H2O + Two linked disacharide pentapeptide and tetrapeptide murein units (uncrosslinked, middle of chain) -> D-Alanine + Two linked disacharide tetrapeptide murein units (uncrosslinked, middle of chain) | periplasm | 3.4.16.4 | WP_085998469.1 | -

Genes: WP_085998469.1, WP_040686050.1, WP_040697416.1

Subsystem: Murein Biosynthesis